IMP biosynthesis via salvage pathway in Fructobacillus pseudoficulneus

Class: Purine metabolism. Proteins placed by automatic annotation (unreviewed entries).

Sub-pathway: IMP from hypoxanthine
Step 1 of 1: hypoxanthine phosphoribosyltransferase (EC 2.4.2.8). Genes: hpt2 (FPFC_041460, A0A3F3HAQ6)
  GMP + diphosphate = guanine + 5-phospho-alpha-D-ribose 1-diphosphate [RHEA:25424]
  IMP + diphosphate = hypoxanthine + 5-phospho-alpha-D-ribose 1-diphosphate [RHEA:17973]
